MapMan bin: Cellular respiration > glycolysis > cytosolic glycolysis > phosphofructokinase activities > pyrophosphate-dependent phosphofructokinase
Species: Trochodendron aralioides
Database: MapMan bin assignment (PLAZA 5.0)
Identifier: 2.1.1.1.2
Parent bin: Cellular respiration > glycolysis > cytosolic glycolysis > phosphofructokinase activities

Genes assigned to this bin (7):
- TAR375G0723
- TAR376G0228
- TAR624G0763
- TAR625G0052
- TAR626G0797
- TAR628G0316
- TAR629G1021
